Pathway: 3-hydroxy-3-methylglutaryl-CoA lyase deficiency pathway
Species: Chinchilla lanigera
Database: Rat Genome Database Pathway Ontology annotations
Description: A rare autosomal condition resulting from alterations in several metabolic pathways and due to defects in the HMGCL gene.
Identifier: PW:0002323
Parent terms: is a inborn error of amino acid metabolism pathway
Evidence codes: ISO sequence orthology

Genes annotated directly: ISO from SMPDB (30):
Acat1, Hibch, Acad8, Bcat1, Aldh6a1, Aldh2, Oxct1, Pccb, Dld, Echs1, Hmgcl, Hsd17b10, Acaa2, Auh, Pcca, Abat, Hmgcs2, Aox1, Acads, Acadsb, Mmut, Hibadh, Bckdha, Mcee, Mccc2,
Mccc1, Bckdhb, Acadm, Ivd, Dbt
